Organism: Thermocoleostomius sinensis A174, genome GCF_026802175.1 (Cyanobacteriota); 23 of 26 orthologous groups of one pathway present.

- AlaS, Alanyl-tRNA synthetase (COG0013; EC 6.1.1.7): OXH18_RS01340 (WP_268610631.1, 876 aa)
  tRNA(Ala) + L-alanine + ATP = L-alanyl-tRNA(Ala) + AMP + diphosphate
- AsnS, Aspartyl/asparaginyl-tRNA synthetase (COG0017; EC 6.1.1.22): OXH18_RS24640 (WP_268613252.1, 462 aa)
  tRNA(Asn) + L-asparagine + ATP = L-asparaginyl-tRNA(Asn) + AMP + diphosphate + H(+)
- ArgS, Arginyl-tRNA synthetase (COG0018; EC 6.1.1.19): OXH18_RS15815 (WP_268608065.1, 330 aa), OXH18_RS21670 (WP_268609548.1, 587 aa)
  tRNA(Arg) + L-arginine + ATP = L-arginyl-tRNA(Arg) + AMP + diphosphate
- AspS, Aspartyl-tRNA synthetase (COG0173; EC 6.1.1.12): OXH18_RS08690 (WP_268612132.1, 595 aa)
  tRNA(Asp) + L-aspartate + ATP = L-aspartyl-tRNA(Asp) + AMP + diphosphate
- CysS, Cysteinyl-tRNA synthetase (COG0215; EC 6.1.1.16): OXH18_RS12225 (WP_268613058.1, 494 aa)
  tRNA(Cys) + L-cysteine + ATP = L-cysteinyl-tRNA(Cys) + AMP + diphosphate
- GatA, Asp-tRNAAsn/Glu-tRNAGln amidotransferase A subunit or related amidase (COG0154; EC 6.3.5.7): OXH18_RS07370 (WP_268611838.1, 492 aa), OXH18_RS10980 (WP_268612825.1, 472 aa), OXH18_RS16015 (WP_268608102.1, 463 aa), OXH18_RS20635 (WP_268609346.1, 510 aa)
  L-glutamyl-tRNA(Gln) + L-glutamine + ATP + H2O = L-glutaminyl-tRNA(Gln) + L-glutamate + ADP + phosphate + H(+)
- GatB, Asp-tRNAAsn/Glu-tRNAGln amidotransferase B subunit (COG0064): OXH18_RS04065 (WP_268611142.1, 503 aa)
- GatC, Asp-tRNAAsn/Glu-tRNAGln amidotransferase C subunit (COG0721): OXH18_RS11040 (WP_268612837.1, 101 aa)
- GlyS, Glycyl-tRNA synthetase beta subunit (COG0751; EC 6.1.1.14): OXH18_RS19000 (WP_268608954.1, 716 aa)
  tRNA(Gly) + glycine + ATP = glycyl-tRNA(Gly) + AMP + diphosphate
- GlyQ, Glycyl-tRNA synthetase alpha subunit (COG0752; EC 6.1.1.14): OXH18_RS07200 (WP_268611806.1, 299 aa)
  tRNA(Gly) + glycine + ATP = glycyl-tRNA(Gly) + AMP + diphosphate
- HisS, Histidyl-tRNA synthetase (COG0124; EC 6.1.1.21): OXH18_RS07145 (WP_268611794.1, 428 aa)
  tRNA(His) + L-histidine + ATP = L-histidyl-tRNA(His) + AMP + diphosphate + H(+)
- IleS, Isoleucyl-tRNA synthetase (COG0060; EC 6.1.1.5): OXH18_RS08405 (WP_315874640.1, 978 aa)
  tRNA(Ile) + L-isoleucine + ATP = L-isoleucyl-tRNA(Ile) + AMP + diphosphate
- LeuS, Leucyl-tRNA synthetase (COG0495; EC 6.1.1.4): OXH18_RS14965 (WP_315874732.1, 630 aa), OXH18_RS24140 (WP_268610084.1, 858 aa)
  tRNA(Leu) + L-leucine + ATP = L-leucyl-tRNA(Leu) + AMP + diphosphate
- LysU, Lysyl-tRNA synthetase (class II) (COG1190; EC 6.1.1.6): OXH18_RS24075 (WP_268610069.1, 503 aa)
  tRNA(Lys) + L-lysine + ATP = L-lysyl-tRNA(Lys) + AMP + diphosphate
- MetG, Methionyl-tRNA synthetase (COG0143; EC 6.1.1.10): OXH18_RS02900 (WP_268610920.1, 559 aa), OXH18_RS06035 (WP_268611536.1, 347 aa)
  tRNA(Met) + L-methionine + ATP = L-methionyl-tRNA(Met) + AMP + diphosphate
- PheS, Phenylalanyl-tRNA synthetase alpha subunit (COG0016; EC 6.1.1.20): OXH18_RS03145 (WP_268610966.1, 333 aa)
  tRNA(Phe) + L-phenylalanine + ATP = L-phenylalanyl-tRNA(Phe) + AMP + diphosphate + H(+)
- PheT, Phenylalanyl-tRNA synthetase beta subunit (COG0072; EC 6.1.1.20): OXH18_RS10790 (WP_268612789.1, 824 aa)
  tRNA(Phe) + L-phenylalanine + ATP = L-phenylalanyl-tRNA(Phe) + AMP + diphosphate + H(+)
- ProS, Prolyl-tRNA synthetase (COG0442; EC 6.1.1.15): OXH18_RS12775 (WP_268607467.1, 599 aa)
  tRNA(Pro) + L-proline + ATP = L-prolyl-tRNA(Pro) + AMP + diphosphate
- SerS, Seryl-tRNA synthetase (COG0172; EC 6.1.1.11): OXH18_RS07700 (WP_268611910.1, 426 aa)
  (1) tRNA(Ser) + L-serine + ATP = L-seryl-tRNA(Ser) + AMP + diphosphate + H(+). (2) tRNA(Sec) + L-serine + ATP = L-seryl-tRNA(Sec) + AMP + diphosphate + H(+)
- TrpS, Tryptophanyl-tRNA synthetase (COG0180; EC 6.1.1.2): OXH18_RS03925 (WP_268611116.1, 336 aa)
  tRNA(Trp) + L-tryptophan + ATP = L-tryptophyl-tRNA(Trp) + AMP + diphosphate + H(+)
- TyrS, Tyrosyl-tRNA synthetase (COG0162; EC 6.1.1.1): OXH18_RS08145 (WP_268612011.1, 409 aa)
  tRNA(Tyr) + L-tyrosine + ATP = L-tyrosyl-tRNA(Tyr) + AMP + diphosphate + H(+)
- ThrS, Threonyl-tRNA synthetase (COG0441; EC 6.1.1.3): OXH18_RS09315 (WP_268612316.1, 602 aa)
  tRNA(Thr) + L-threonine + ATP = L-threonyl-tRNA(Thr) + AMP + diphosphate + H(+)
- ValS, Valyl-tRNA synthetase (COG0525; EC 6.1.1.9): OXH18_RS11075 (WP_268612844.1, 1061 aa)
  tRNA(Val) + L-valine + ATP = L-valyl-tRNA(Val) + AMP + diphosphate
Not found in this genome: GRS1 (COG0423), LysS (COG1384), SepRS (COG2024)

Pathway or system: Aminoacyl-tRNA synthetases.
